phaeogem Hapterophycus canaliculatus MALE: folate transformations I
Organism: Hapterophycus canaliculatus
10 reactions and 50 genes.

- a 5-methyltetrahydrofolate + NAD(P)+ <-> a 5,10-methylenetetrahydrofolate + NAD(P)H + H+ in the cytosol. 5-methyltetrahydrofolate:NAD+ oxidoreductase, encoded by (H_canaliculatus_M_contigs1544_1_1) or (H_canaliculatus_M_contigs69356_1_1 and H_canaliculatus_M_contigs38123_1_3) or (H_canaliculatus_M_contigs55361_1_1) or (H_canaliculatus_M_contigs69356_1_1 and H_canaliculatus_M_contigs38123_1_3 and H_canaliculatus_M_contigs55361_1_1) or (H_canaliculatus_M_contigs42037_1_1) or (H_canaliculatus_M_contigs69356_1_1) or (H_canaliculatus_M_contigs38123_1_3) or (H_canaliculatus_M_contigs10051_1_1).
- a 5,10-methylenetetrahydrofolate + NAD+ -> a 5,10-methenyltetrahydrofolate + NADH in the cytosol. 5,10-methylenetetrahydrofolate:NAD+ oxidoreductase, encoded by (H_canaliculatus_M_contigs35418_1_1) or (H_canaliculatus_M_contigs67327_1_1 and H_canaliculatus_M_contigs25936_1_1) or (H_canaliculatus_M_contigs35418_1_1 and H_canaliculatus_M_contigs23400_1_1).
- a 5,10-methenyltetrahydrofolate + H2O <-> an N10-formyltetrahydrofolate + H+ in the cytosol. 5,10-Methenyltetrahydrofolate 5-hydrolase(decyclizing), encoded by (H_canaliculatus_M_contigs14506_1_1) or (H_canaliculatus_M_contigs33576_1_1 and H_canaliculatus_M_contigs73899_1_1 and H_canaliculatus_M_contigs18721_1_1 and H_canaliculatus_M_contigs48485_1_1) or (H_canaliculatus_M_contigs33061_1_1) or (H_canaliculatus_M_contigs36413_1_1) or (H_canaliculatus_M_contigs67327_1_1 and H_canaliculatus_M_contigs25936_1_1) or (H_canaliculatus_M_contigs48485_1_1) or (H_canaliculatus_M_contigs28163_1_1 and H_canaliculatus_M_contigs28341_1_1) or (H_canaliculatus_M_contigs33576_1_1 and H_canaliculatus_M_contigs18721_1_1) or (H_canaliculatus_M_contigs25936_1_1) or (H_canaliculatus_M_contigs33576_1_1 and H_canaliculatus_M_contigs73899_1_1 and H_canaliculatus_M_contigs36413_1_1 and H_canaliculatus_M_contigs18721_1_1 and H_canaliculatus_M_contigs67327_1_1 and H_canaliculatus_M_contigs48485_1_1 and H_canaliculatus_M_contigs33061_1_1 and H_canaliculatus_M_contigs25936_1_1) or (H_canaliculatus_M_contigs28163_1_1) or (H_canaliculatus_M_contigs57343_1_1 and H_canaliculatus_M_contigs73174_1_1 and H_canaliculatus_M_contigs4762_1_1 and H_canaliculatus_M_contigs67681_1_1) or (H_canaliculatus_M_contigs57343_1_1) or (H_canaliculatus_M_contigs73174_1_1).
- an N10-formyltetrahydrofolate + H2O -> a tetrahydrofolate + formate + H+ in the cytosol. 10-Formyltetrahydrofolate amidohydrolase, encoded by (H_canaliculatus_M_contigs3323_1_1) or (H_canaliculatus_M_contigs59956_1_1).
- a tetrahydrofolate + ATP + formate -> an N10-formyltetrahydrofolate + ADP + phosphate in the cytosol. Formate:tetrahydrofolate ligase (ADP-forming), encoded by (H_canaliculatus_M_contigs14506_1_1) or (H_canaliculatus_M_contigs33576_1_1 and H_canaliculatus_M_contigs73899_1_1 and H_canaliculatus_M_contigs18721_1_1 and H_canaliculatus_M_contigs48485_1_1) or (H_canaliculatus_M_contigs33061_1_1) or (H_canaliculatus_M_contigs36413_1_1) or (H_canaliculatus_M_contigs67327_1_1 and H_canaliculatus_M_contigs25936_1_1) or (H_canaliculatus_M_contigs48485_1_1) or (H_canaliculatus_M_contigs33576_1_1 and H_canaliculatus_M_contigs18721_1_1) or (H_canaliculatus_M_contigs25936_1_1) or (H_canaliculatus_M_contigs57343_1_1 and H_canaliculatus_M_contigs73174_1_1 and H_canaliculatus_M_contigs4762_1_1 and H_canaliculatus_M_contigs67681_1_1) or (H_canaliculatus_M_contigs33576_1_1 and H_canaliculatus_M_contigs73899_1_1 and H_canaliculatus_M_contigs36413_1_1 and H_canaliculatus_M_contigs18721_1_1 and H_canaliculatus_M_contigs67327_1_1 and H_canaliculatus_M_contigs48485_1_1 and H_canaliculatus_M_contigs33061_1_1 and H_canaliculatus_M_contigs25936_1_1) or (H_canaliculatus_M_contigs57343_1_1) or (H_canaliculatus_M_contigs73174_1_1).
- glycine + a tetrahydrofolate + NAD+ <-> a 5,10-methylenetetrahydrofolate + ammonium + CO2 + NADH in the cytosol. glycine synthase, encoded by (H_canaliculatus_M_contigs14077_1_1 and H_canaliculatus_M_contigs16294_4_1 and H_canaliculatus_M_contigs27137_1_1 and H_canaliculatus_M_contigs46333_1_1) or (H_canaliculatus_M_contigs24541_1_1).
- L-serine + a tetrahydrofolate <-> glycine + a 5,10-methylenetetrahydrofolate + H2O in the cytosol. 5,10-Methylenetetrahydrofolate:glycine hydroxymethyltransferase, encoded by (H_canaliculatus_M_contigs41899_1_1 and H_canaliculatus_M_contigs27401_1_1 and H_canaliculatus_M_contigs43531_1_1) or (H_canaliculatus_M_contigs837_1_1) or (H_canaliculatus_M_contigs16017_1_1) or (H_canaliculatus_M_contigs46773_1_1) or (H_canaliculatus_M_contigs41899_1_1) or (H_canaliculatus_M_contigs27401_1_1 and H_canaliculatus_M_contigs43531_1_1) or (H_canaliculatus_M_contigs50454_1_2 and H_canaliculatus_M_contigs16017_1_1 and H_canaliculatus_M_contigs46773_1_1) or (H_canaliculatus_M_contigs50454_1_2 and H_canaliculatus_M_contigs46773_1_1) or (H_canaliculatus_M_contigs50454_1_2) or (H_canaliculatus_M_contigs837_1_1 and H_canaliculatus_M_contigs50454_1_2 and H_canaliculatus_M_contigs16017_1_1 and H_canaliculatus_M_contigs46773_1_1) or (H_canaliculatus_M_contigs43531_1_1).
- a 5,10-methylenetetrahydrofolate + NADP+ <-> a 5,10-methenyltetrahydrofolate + NADPH in the cytosol. 5,10-methylenetetrahydrofolate:NADP+ oxidoreductase, encoded by (H_canaliculatus_M_contigs14506_1_1) or (H_canaliculatus_M_contigs23400_1_1) or (H_canaliculatus_M_contigs33576_1_1 and H_canaliculatus_M_contigs73899_1_1 and H_canaliculatus_M_contigs18721_1_1 and H_canaliculatus_M_contigs48485_1_1) or (H_canaliculatus_M_contigs28163_1_1 and H_canaliculatus_M_contigs28341_1_1) or (H_canaliculatus_M_contigs33576_1_1 and H_canaliculatus_M_contigs18721_1_1) or (H_canaliculatus_M_contigs36413_1_1) or (H_canaliculatus_M_contigs25936_1_1) or (H_canaliculatus_M_contigs33576_1_1 and H_canaliculatus_M_contigs73899_1_1 and H_canaliculatus_M_contigs36413_1_1 and H_canaliculatus_M_contigs18721_1_1 and H_canaliculatus_M_contigs67327_1_1 and H_canaliculatus_M_contigs48485_1_1 and H_canaliculatus_M_contigs33061_1_1 and H_canaliculatus_M_contigs25936_1_1) or (H_canaliculatus_M_contigs28163_1_1) or (H_canaliculatus_M_contigs57343_1_1 and H_canaliculatus_M_contigs73174_1_1 and H_canaliculatus_M_contigs4762_1_1 and H_canaliculatus_M_contigs67681_1_1) or (H_canaliculatus_M_contigs57343_1_1) or (H_canaliculatus_M_contigs73174_1_1) or (H_canaliculatus_M_contigs33061_1_1) or (H_canaliculatus_M_contigs67327_1_1 and H_canaliculatus_M_contigs25936_1_1) or (H_canaliculatus_M_contigs48485_1_1).
- a (6S)-5-formyltetrahydrofolate + ATP -> a 5,10-methenyltetrahydrofolate + ADP + phosphate in the cytosol. 5-Formyltetrahydrofolate cyclo-ligase (ADP-forming), encoded by (H_canaliculatus_M_contigs10702_1_1) or (H_canaliculatus_M_contigs11178_1_1).
- a 5-methyltetrahydrofolate + L-homocysteine -> L-methionine + a tetrahydrofolate in the cytosol. 5-Methyltetrahydrofolate:L-homocysteine S-methyltransferase, encoded by (H_canaliculatus_M_contigs9971_1_1 and H_canaliculatus_M_contigs44978_1_1 and H_canaliculatus_M_contigs18306_1_3 and H_canaliculatus_M_contigs2712_1_4 and H_canaliculatus_M_contigs63456_1_1 and H_canaliculatus_M_contigs71649_1_1 and H_canaliculatus_M_contigs15464_1_1 and H_canaliculatus_M_contigs51420_1_1) or (H_canaliculatus_M_contigs9971_1_1 and H_canaliculatus_M_contigs44978_1_1 and H_canaliculatus_M_contigs2712_1_4 and H_canaliculatus_M_contigs63456_1_1 and H_canaliculatus_M_contigs71649_1_1 and H_canaliculatus_M_contigs15464_1_1 and H_canaliculatus_M_contigs51420_1_1) or (H_canaliculatus_M_contigs51420_1_1) or (H_canaliculatus_M_contigs9971_1_1) or (H_canaliculatus_M_contigs18306_1_3) or (H_canaliculatus_M_contigs15464_1_1) or (H_canaliculatus_M_contigs2712_1_4) or (H_canaliculatus_M_contigs348_1_1 and H_canaliculatus_M_contigs73991_1_1 and H_canaliculatus_M_contigs223_1_1) or (H_canaliculatus_M_contigs71649_1_1) or (H_canaliculatus_M_contigs15464_1_1 and H_canaliculatus_M_contigs44978_1_1 and H_canaliculatus_M_contigs63456_1_1 and H_canaliculatus_M_contigs9971_1_1).

Genes: H_canaliculatus_M_contigs35418_1_1, H_canaliculatus_M_contigs67327_1_1, H_canaliculatus_M_contigs25936_1_1, H_canaliculatus_M_contigs23400_1_1, H_canaliculatus_M_contigs1544_1_1, H_canaliculatus_M_contigs69356_1_1, H_canaliculatus_M_contigs38123_1_3, H_canaliculatus_M_contigs55361_1_1, H_canaliculatus_M_contigs42037_1_1, H_canaliculatus_M_contigs10051_1_1, H_canaliculatus_M_contigs10702_1_1, H_canaliculatus_M_contigs11178_1_1, H_canaliculatus_M_contigs14506_1_1, H_canaliculatus_M_contigs33576_1_1, H_canaliculatus_M_contigs73899_1_1, H_canaliculatus_M_contigs18721_1_1, H_canaliculatus_M_contigs48485_1_1, H_canaliculatus_M_contigs33061_1_1, H_canaliculatus_M_contigs36413_1_1, H_canaliculatus_M_contigs57343_1_1, H_canaliculatus_M_contigs73174_1_1, H_canaliculatus_M_contigs4762_1_1, H_canaliculatus_M_contigs67681_1_1, H_canaliculatus_M_contigs3323_1_1, H_canaliculatus_M_contigs59956_1_1, H_canaliculatus_M_contigs14077_1_1, H_canaliculatus_M_contigs16294_4_1, H_canaliculatus_M_contigs27137_1_1, H_canaliculatus_M_contigs46333_1_1, H_canaliculatus_M_contigs24541_1_1, H_canaliculatus_M_contigs41899_1_1, H_canaliculatus_M_contigs27401_1_1, H_canaliculatus_M_contigs43531_1_1, H_canaliculatus_M_contigs837_1_1, H_canaliculatus_M_contigs16017_1_1, H_canaliculatus_M_contigs46773_1_1, H_canaliculatus_M_contigs50454_1_2, H_canaliculatus_M_contigs9971_1_1, H_canaliculatus_M_contigs44978_1_1, H_canaliculatus_M_contigs18306_1_3, H_canaliculatus_M_contigs2712_1_4, H_canaliculatus_M_contigs63456_1_1, H_canaliculatus_M_contigs71649_1_1, H_canaliculatus_M_contigs15464_1_1, H_canaliculatus_M_contigs51420_1_1, H_canaliculatus_M_contigs348_1_1, H_canaliculatus_M_contigs73991_1_1, H_canaliculatus_M_contigs223_1_1, H_canaliculatus_M_contigs28163_1_1, H_canaliculatus_M_contigs28341_1_1